quercetinsulphates biosynthesis

Organism: Brachypodium distachyon
Source: BrachyCyc Gramene table (computationally predicted pathway/genome database)

Identifier: PWY-6199
Synonyms: quercetin sulphate biosynthesis
Pathway class: Flavonol Biosynthesis
Linked pathways: quercetin -> flavonol biosynthesis -> quercetin glycoside biosynthesis (Arabidopsis) -> methylquercetin biosynthesis
Evidence in the reference record: experimental
References: PMID 17095238, 1309801, 1741382, 16666908

Summary (from the reference record of this pathway):
Flavonoids are a class of plant secondary metabolites widely distributed in the plant kingdom. Over 10,000 flavonoids have been described in the literature [PMID 17587669]. They display important functions as attractants for pollinators, protective agents against UV light and various pathogens, antibiotics, and signal molecules involved in symbiosis with Rhizobia. Apart from their biological functions, they are also known for their antioxidant and anticancer and other bioactivities in humans. Flavonoids are usually found as water-soluble glycosides. However, the occurrence of methoxylated, acylated or sulfated derivatives of flavonoids have also been reported in plants. The presence of over 80 different flavonoids sulfates has been reported from various plant species. Enzymatic sulfonation of flavonoids is catalyzed by a family of sulfotransferases (STs) that transfer the sulfonate group of 3'-phosphoadenylyl-sulfate to the hydroxyl group of a flavonoid to produce a sulfate flavonoid ester.

Reaction steps:
1. quercetin + 3'-phosphoadenylyl-sulfate => H+ + adenosine 3',5'-bisphosphate + quercetin 3-sulfate (EC 2.8.2.25; FLAVONOL-3-SULFOTRANSFERASE-RXN)
   enzyme: sulfotransferase activity, encoded by BRADI3G03460, BRADI2G18500, BRADI4G08950, BRADI1G44250, BRADI3G09500, BRADI5G01360, BRADI4G37480, BRADI3G20860, BRADI2G18447, BRADI3G50760, BRADI1G10430, BRADI2G18490, BRADI1G67820, BRADI1G21921, BRADI2G41680, BRADI3G51880, BRADI4G37470
2. quercetin 3-sulfate + 3'-phosphoadenylyl-sulfate => adenosine 3',5'-bisphosphate + H+ + quercetin-3,3'-bissulfate (EC 2.8.2.26; 2.8.2.26-RXN)
   no enzyme is linked to this step in the database
3. quercetin-3,3'-bissulfate + 3'-phosphoadenylyl-sulfate => adenosine 3',5'-bisphosphate + quercetin 3,3',7-trissulfate (EC 2.8.2.28; 2.8.2.28-RXN)
   no enzyme is linked to this step in the database
4. quercetin 3,3',7-trissulfate + 3'-phosphoadenylyl-sulfate => adenosine 3',5'-bisphosphate + H+ + quercetin 3, 3', 4', 7-tetrasulfate (RXN-10132)
   no enzyme is linked to this step in the database
5. quercetin 3-sulfate + 3'-phosphoadenylyl-sulfate => adenosine 3',5'-bisphosphate + H+ + quercetin-3,4'-bissulfate (EC 2.8.2.27; 2.8.2.27-RXN)
   no enzyme is linked to this step in the database
   follows step 1
6. quercetin-3,4'-bissulfate + 3'-phosphoadenylyl-sulfate => adenosine 3',5'-bisphosphate + quercetin 3, 4', 7-trisulfate (RXN-10130)
   no enzyme is linked to this step in the database
7. quercetin 3, 4', 7-trisulfate + 3'-phosphoadenylyl-sulfate => adenosine 3',5'-bisphosphate + H+ + quercetin 3, 3', 4', 7-tetrasulfate (RXN-10131)
   no enzyme is linked to this step in the database
8. S-adenosyl-L-methionine + quercetin => H+ + isorhamnetin + S-adenosyl-L-homocysteine (EC 2.1.1.42; RXN-8262)
   no enzyme is linked to this step in the database
9. isorhamnetin + 3'-phosphoadenylyl-sulfate => adenosine 3',5'-bisphosphate + H+ + isorhamnetin 3-sulfate (RXN-10138)
   no enzyme is linked to this step in the database
10. isorhamnetin 3-sulfate + 3'-phosphoadenylyl-sulfate => H+ + adenosine 3',5'-bisphosphate + isorhamnetin 3, 4'-bisulfate (RXN-10244)
   no enzyme is linked to this step in the database

Genes (17): BRADI3G03460, BRADI2G18500, BRADI4G08950, BRADI1G44250, BRADI3G09500, BRADI5G01360, BRADI4G37480, BRADI3G20860, BRADI2G18447, BRADI3G50760, BRADI1G10430, BRADI2G18490, BRADI1G67820, BRADI1G21921, BRADI2G41680, BRADI3G51880, BRADI4G37470
